Pathway: Taurine and hypotaurine metabolism - Grus americana (Whooping crane)
KEGG pathway game00430
Organism: Grus americana (Whooping crane) (Eukaryotes > Animals > Birds > other Neoaves)
Genes are placed on KEGG's reference pathway by orthology. The organism may not use every step.
Only part of this genome's gene assignments is listed here.
Class: Metabolism > Metabolism of other amino acids

[Reactions]
  L-Cysteine => 3-Sulfino-L-alanine. L-Cysteine + Oxygen <=> 3-Sulfino-L-alanine (R00893, EC 1.13.11.20). Catalysed by cysteine dioxygenase: CDO1 (129199722).
  L-Cysteate => Taurine. L-Cysteate <=> Taurine + CO2 (R01682, EC 4.1.1.15). Catalysed by glutamate decarboxylase: GAD2 (129203516), GAD1 (129208278).
  Taurine => 5-L-Glutamyl-taurine. (5-L-Glutamyl)-peptide + Taurine <=> Peptide + 5-L-Glutamyl-taurine (R01687, EC 2.3.2.2). Catalysed by gamma-glutamyltranspeptidase / glutathione hydrolase: GGT7 (129214208); gamma-glutamyltranspeptidase / glutathione hydrolase / leukotriene-C4 hydrolase: GGT5 (129213765), GGT1 (129213888).
  Taurine => Taurocholate. Choloyl-CoA + Taurine <=> CoA + Taurocholate (R03720, EC 2.3.1.65). Catalysed by bile acid-CoA:amino acid N-acyltransferase: 129207046.
  3-Sulfino-L-alanine => Hypotaurine. 3-Sulfino-L-alanine <=> Hypotaurine + CO2 (R02466, EC 4.1.1.15). Catalysed by glutamate decarboxylase: GAD2, GAD1.
  Cysteamine => Hypotaurine. Cysteamine + Oxygen <=> Hypotaurine (R02467, EC 1.13.11.19). Catalysed by cysteamine dioxygenase: ADO (129208608).
